DUMP biosynthesis in Aquimarina algiphila

Class: Pyrimidine metabolism. Proteins placed by automatic annotation (unreviewed entries).

Sub-pathway: dUMP from dCTP (dUTP route)
Step 2 of 2: dUTP diphosphatase (EC 3.6.1.23). Genes: dut (FOF46_21145, A0A554VFI1)
  dUTP + H2O = dUMP + diphosphate + H(+) [RHEA:10248]
